Organism: Brachybacterium avium. Proteins placed by automatic annotation (unreviewed entries).

Other members. Genes: mtnN (CFK39_11320, A0A220UED9)

Pathway: L-methionine biosynthesis via salvage pathway (amino-acid biosynthesis) in Brachybacterium avium.
